A KEGG organism pathway
Organism: Butyricimonas faecihominis (Prokaryotes > Bacteria > Bacteroidota > Butyricimonas)
Projected from a reference pathway through KEGG orthologs, so not all of it need apply to this organism.

## Interactions and regulation (reference wiring, genes placed by orthology)
- Key: -> activation, -| inhibition, => induced expression, =| repressed expression, --- binding, -+- dissociation, ..> indirect effect, -/- lost interaction, ... state change.
- F1611_00510 [MMAB]/F1611_18845 [MMAB] -> Cob(II)alamin (binding/association)
- Cobamide coenzyme -> scpA/mutA
- Cobamide coenzyme --- meaB
- meaB --- scpA/mutA

## Genes
- F1611_00510: cob(I)yrinic acid a,c-diamide adenosyltransferase [K00798; EC 2.5.1.17]
- F1611_18845: cob(I)yrinic acid a,c-diamide adenosyltransferase [K00798; EC 2.5.1.17]
- meaB (F1611_01340): methylmalonyl Co-A mutase-associated GTPase MeaB [K07588; EC 3.6.5.-]
- scpA (F1611_16780): methylmalonyl-CoA mutase [K01847; EC 5.4.99.2]
- mutA (F1611_16785): methylmalonyl-CoA mutase small subunit [K01847; EC 5.4.99.2]
- metH (F1611_05035): methionine synthase [K00548; EC 2.1.1.13]

The pathway described above: Cobalamin transport and metabolism - Butyricimonas faecihominis
KEGG pathway bfh04980
Class: Organismal Systems > Digestive system
